mRNA surveillance pathway - Betta splendens (Siamese fighting fish)
KEGG pathway bspl03015
Organism: Betta splendens (Siamese fighting fish) (Eukaryotes > Animals > Fishes > other Teleostei)
Genes are placed on KEGG's reference pathway by orthology. The organism may not use every step.
Class: Genetic Information Processing > Translation

The mRNA surveillance pathway is a quality control mechanism that detects and degrades abnormal mRNAs. These pathways include nonsense-mediated mRNA decay (NMD), nonstop mRNA decay (NSD), and no-go decay (NGD). NMD is a mechanism that eliminates mRNAs containing premature translation-termination codons (PTCs). In vertebrates, PTCs trigger efficient NMD when located upstream of an exon junction complex (EJC). Upf3, together with Upf1 and Upf2, may signal the presence of the PTC to the 5'end of the transcript, resulting in decapping and rapid exonucleolytic digestion of the mRNA. In the NSD pathway, which targets mRNAs lacking termination codons, the ribosome is believed to translate through the 3' untranslated region and stall at the end of the poly(A) tail. NSD involves an eRF3-like protein, Ski7p, which is hypothesized to bind the empty A site of the ribosome and recruit the exosome to degrade the mRNA from the 3' end. NGD targets mRNAs with stalls in translation elongation for endonucleolytic cleavage in a process involving the Dom34 and Hbs1 proteins.

Interactions and regulation (reference wiring, genes placed by orthology):
* Key: -> activation, -| inhibition, => induced expression, =| repressed expression, --- binding, -+- dissociation, ..> indirect effect, -/- lost interaction, ... state change.
* ncbp1 --- ncbp2; 114844823 [UPF1]/114853352 [UPF1]
* nudt21 --- cpsf6/114852533 [CPSF6_7]
* clp1 --- pcf11
* the complex of fip1l1a/fip1l1b + cpsf3/114847945 [CPSF3] + cpsf2 + cpsf1 + cpsf4 --- the complex of 114844652 [PFS2] + wdr82/114855832 [WDR82] + ppp1caa group (ppp1caa, ppp1cc, 114846088 [PPP1C], 114849913 [PPP1C], 114851351 [PPP1C]) + ssu72
* nxf1a --- nxt2
* sympk --- the complex of cstf1 + cstf2 + cstf3
* dazap1 group (dazap1, msi1b, msi2b, 114855262 [MSI]) --- pabpc4
* etf1a --- the complex of 114844823 [UPF1]/114853352 [UPF1] + upf2 + upf3a/upf3b
* the complex of 114844823 [UPF1]/114853352 [UPF1] + upf2 + upf3a/upf3b --- gspt1/gspt1l
* gspt1/gspt1l --- pabpc4
* smg1 --- ppp2cab group (ppp2cab, ppp2r1bb, ppp2r2aa, ppp2r2ab, ppp2r2ca, ppp2r2d, ppp2r3b, ppp2r3c, ppp2r3a, ppp2r5d, ppp2r5eb, ppp2r5ca, ppp2r5cb, ppp2r5a, ppp2r5b, 114862288 [PPP2C], 114864542 [PPP2C], 114864235 [PPP2R2], 114864739 [PPP2R2]); smg7
* smg1 -> 114844823 [UPF1]/114853352 [UPF1] (phosphorylation, binding/association)
* smg7 --- smg5; 114844823 [UPF1]/114853352 [UPF1]
* smg5 --- 114844823 [UPF1]/114853352 [UPF1]
* ppp2cab group --- smg5; smg6
* smg6 --- 114844823 [UPF1]/114853352 [UPF1]
* hbs1l --- pelo

Genes:
* rnmt (114865908): mRNA cap guanine-N7 methyltransferase [K00565; EC 2.1.1.56]
* etf1a (114865039): peptide chain release factor subunit 1 [K03265]
* gspt1 (114846179): peptide chain release factor subunit 3 [K03267]
* gspt1l (114860693): peptide chain release factor subunit 3 [K03267]
* ppp2r1bb (114867941): serine\/threonine-protein phosphatase 2A 65 kDa regulatory subunit A beta isoform [K03456]
* ppp2r2aa (114861993): serine\/threonine-protein phosphatase 2A 55 kDa regulatory subunit B alpha isoform [K04354]
* 114864235: serine\/threonine-protein phosphatase 2A 55 kDa regulatory subunit B beta isoform isoform X1 [K04354]
* 114864739: serine\/threonine-protein phosphatase 2A 55 kDa regulatory subunit B beta isoform isoform X1 [K04354]
* ppp2r2ab (114867218): serine\/threonine-protein phosphatase 2A 55 kDa regulatory subunit B alpha isoform [K04354]
* ppp2r2ca (114870657): protein phosphatase 2, regulatory subunit B, gamma a [K04354]
* ppp2r2d (114870663): serine\/threonine-protein phosphatase 2A 55 kDa regulatory subunit B delta isoform [K04354]
* 114862288: serine/threonine-protein phosphatase 2A catalytic subunit beta isoform [K04382; EC 3.1.3.16]
* 114864542: serine/threonine-protein phosphatase 2A catalytic subunit alpha isoform-like [K04382; EC 3.1.3.16]
* ppp2cab (114869599): serine/threonine-protein phosphatase 2A catalytic subunit alpha isoform [K04382; EC 3.1.3.16]
* sympk (114847287): symplekin [K06100]
* 114846088: serine/threonine-protein phosphatase alpha-2 isoform-like [K06269; EC 3.1.3.16]
* 114849913: serine/threonine-protein phosphatase PP1-beta catalytic subunit-like [K06269; EC 3.1.3.16]
* 114851351: serine/threonine-protein phosphatase PP1-beta catalytic subunit [K06269; EC 3.1.3.16]
* ppp1caa (114860657): protein phosphatase 1, catalytic subunit, alpha isozyme a [K06269; EC 3.1.3.16]
* ppp1cc (114861763): serine/threonine-protein phosphatase PP1-gamma catalytic subunit A [K06269; EC 3.1.3.16]
* pelo (114846080): protein pelota [K06965]
* smg1 (114861159): serine/threonine-protein kinase SMG1 [K08873; EC 2.7.11.1]
* smg6 (114869803): protein SMG6 [K11124; EC 3.1.-.-]
* smg5 (114843329): protein SMG5 [K11125]
* ppp2r3b (114847169): serine\/threonine-protein phosphatase 2A regulatory subunit B'' subunit beta isoform X1 [K11583]
* ppp2r3c (114849032): serine\/threonine-protein phosphatase 2A regulatory subunit B'' subunit gamma [K11583]
* ppp2r3a (114849127): LOW QUALITY PROTEIN: serine\/threonine-protein phosphatase 2A regulatory subunit B'' subunit alpha [K11583]
* ppp2r5d (114842142): serine\/threonine-protein phosphatase 2A 56 kDa regulatory subunit delta isoform isoform X2 [K11584]
* ppp2r5eb (114848119): protein phosphatase 2, regulatory subunit B', epsilon isoform X1 [K11584]
* ppp2r5ca (114848829): serine\/threonine-protein phosphatase 2A 56 kDa regulatory subunit gamma isoform isoform X1 [K11584]
* ppp2r5cb (114849420): protein phosphatase 2, regulatory subunit B', gamma b isoform X1 [K11584]
* ppp2r5a (114849890): serine\/threonine-protein phosphatase 2A 56 kDa regulatory subunit alpha isoform [K11584]
* ppp2r5b (114865656): serine\/threonine-protein phosphatase 2A 56 kDa regulatory subunit beta isoform [K11584]
* acin1a (114843895): apoptotic chromatin condensation inducer in the nucleus [K12875]
* acin1b (114867524): apoptotic chromatin condensation inducer in the nucleus [K12875]
* rbm8a (114843001): RNA-binding protein 8A [K12876]
* magoh (114853360): protein mago nashi [K12877]
* 114851024: THO complex subunit 4 [K12881]
* alyref (114860619): THO complex subunit 4 [K12881]
* ncbp1 (114864659): nuclear cap-binding protein subunit 1 [K12882]
* ncbp2 (114854240): nuclear cap-binding protein subunit 2 [K12883]
* eif4a3 (114857732): eukaryotic initiation factor 4A-III [K13025; EC 5.6.2.7]
* fus (114859835): RNA-binding protein FUS [K13098]
* taf15 (114868728): RNA-binding protein FUS [K13098]
* pnn (114848705): pinin [K13114]
* pabpc4 (114848178): polyadenylate-binding protein 4 [K13126]
* srrm1 (114848079): serine/arginine repetitive matrix protein 1 [K13171]
* rngtt (114849883): mRNA-capping enzyme isoform X1 [K13917; EC 2.7.7.50, 3.6.1.74]
* nxf1a (114864694): nuclear RNA export factor 1 isoform X1 [K14284]
* nxt2 (114863942): NTF2-related export protein 2 [K14285]
* pym1 (114859307): partner of Y14 and mago [K14294]
* casc3 (114861008): protein CASC3 [K14323]
* sap18 (114870345): histone deacetylase complex subunit SAP18 [K14324]
* 114846576: RNA-binding protein with serine-rich domain 1-like [K14325]
* 114844823: regulator of nonsense transcripts 1 [K14326; EC 5.6.2.5, 5.6.2.3]
* 114853352: regulator of nonsense transcripts 1 [K14326; EC 5.6.2.5, 5.6.2.3]
* upf2 (114861480): regulator of nonsense transcripts 2 [K14327]
* upf3a (114846850): regulator of nonsense transcripts 3 [K14328]
* upf3b (114863883): regulator of nonsense transcripts 3 [K14328]
* papolg (114841858): poly(A) polymerase gamma isoform X1 [K14376; EC 2.7.7.19]
* pabpn1l (114852176): polyadenylate-binding protein 2 [K14396]
* pabpn1 (114853271): polyadenylate-binding protein 2 [K14396]
* nudt21 (114852276): cleavage and polyadenylation specificity factor subunit 5 [K14397]
* 114852533: cleavage and polyadenylation specificity factor subunit 7-like [K14398]
* cpsf6 (114862105): cleavage and polyadenylation specificity factor subunit 6 isoform X1 [K14398]
* clp1 (114863963): polyribonucleotide 5'-hydroxyl-kinase Clp1 [K14399; EC 2.7.1.78]
* pcf11 (114869347): pre-mRNA cleavage complex 2 protein Pcf11 [K14400]
* cpsf1 (114865338): cleavage and polyadenylation specificity factor subunit 1 [K14401]
* cpsf2 (114849872): cleavage and polyadenylation specificity factor subunit 2 [K14402]
* 114847945: cleavage and polyadenylation specificity factor subunit 3 [K14403; EC 3.1.27.-]
* cpsf3 (114849979): cleavage and polyadenylation specificity factor subunit 3 [K14403; EC 3.1.27.-]
* cpsf4 (114860288): cleavage and polyadenylation specificity factor subunit 4 [K14404]
* fip1l1a (114854624): pre-mRNA 3'-end-processing factor FIP1 [K14405]
* fip1l1b (114860289): pre-mRNA 3'-end-processing factor FIP1 [K14405]
* cstf1 (114856222): cleavage stimulation factor subunit 1 [K14406]
* cstf2 (114864089): cleavage stimulation factor subunit 2 [K14407]
* cstf3 (114852440): cleavage stimulation factor subunit 3 [K14408]
* smg7 (114844311): protein SMG7 [K14409]
* dazap1 (114854826): RNA-binding protein Musashi [K14411]
* 114855262: RNA-binding protein Musashi [K14411]
* msi1b (114862929): RNA-binding protein Musashi [K14411]
* msi2b (114869128): RNA-binding protein Musashi [K14411]
* hbs1l (114849450): elongation factor 1 alpha-like protein [K14416]
* 114855832: WD repeat-containing protein 82-like isoform X2 [K14962]
* wdr82 (114856380): WD repeat-containing protein 82 [K14962]
* 114844652: polyadenylation factor subunit 2 [K15542]
* ssu72 (114855842): RNA polymerase II subunit A C-terminal domain phosphatase SSU72 [K15544; EC 3.1.3.16]
* ddx19b (114855060): ATP-dependent RNA helicase DDX19B [K18655; EC 5.6.2.7]
* ddx19a (114859274): ATP-dependent RNA helicase DDX19A isoform X1 [K18655; EC 5.6.2.7]
* gle1 (114861526): nucleoporin GLE1 [K18723]
* tardbpb (114855026): TAR DNA-binding protein 43 [K23600]
* tardbpa (114859093): TAR DNA-binding protein 43 [K23600]
